Pentose and glucuronate interconversions - Pyramidobacter piscolens
KEGG pathway ppio00040
Organism: Pyramidobacter piscolens (Prokaryotes > Bacteria > Synergistota > Pyramidobacter)
Derived from the reference map by orthology, which does not show that the pathway is active here.
Class: Metabolism > Carbohydrate metabolism

## Reactions
  UDP-glucose <=> UDP-glucuronate. UDP-glucose + H2O + 2 NAD+ <=> UDP-glucuronate + 2 NADH + 2 H+ (R00286, EC 1.1.1.22). Catalysed by UDPglucose 6-dehydrogenase: ugd (CE91St28_08500).
  D-Altronate => 2-Dehydro-3-deoxy-D-gluconate. D-Altronate <=> 2-Dehydro-3-deoxy-D-gluconate + H2O (R01540, EC 4.2.1.7). Catalysed by altronate dehydratase small subunit: CE91St28_04530, CE91St28_04670; altronate dehydratase large subunit: CE91St28_04520, uxaA (CE91St28_04680).
  D-Ribulose 5-phosphate <=> D-Xylulose 5-phosphate (R01529, EC 5.1.3.1). Catalysed by ribulose-phosphate 3-epimerase: CE91St28_00440.
